CTP biosynthesis via de novo pathway in Steinernema carpocapsae

Class: Pyrimidine metabolism. Proteins placed by automatic annotation (unreviewed entries).

Sub-pathway: CTP from UDP
Step 2 of 2: CTP synthase (glutamine hydrolyzing) (EC 6.3.4.2). Genes: L596_023995 (A0A4U5MG34), L596_011353 (A0A4U5NUI2)
  UTP + L-glutamine + ATP + H2O = CTP + L-glutamate + ADP + phosphate + 2 H(+) [RHEA:26426]
